EMBL GEMs Luteipulveratus mongoliensis MN07 A0370: Riboflavin metabolism
Organism: Luteipulveratus mongoliensis MN07 A0370
3 reactions and 3 genes.
The model file names no subsystems; reactions are grouped by the subsystem or pathway that their identifiers have in BiGG, VMH, KEGG or MetaCyc, so a group may be only a fragment of its pathway.

1. ACP1 FMN, EC 3.1.3.2
   FMN + H2O → Phosphate + Riboflavin  (cytosol)
   Genes: WP_083450495.1

2. GTP cyclohydrolase II
   GTP + 3 H2O → Formate + 2 H+ + Diphosphate + 2 5 Diamino 6 hydroxy 4 5 phosphoribosylamino pyrimidine  (cytosol)
   Genes: WP_052592387.1

3. Diaminohydroxyphosphoribosylaminopyrimidine deaminase
   H+ + H2O + 2 5 Diamino 6 hydroxy 4 5 phosphoribosylamino pyrimidine → 5-Amino-6-(5'-phosphoribosylamino)uracil + Ammonium  (cytosol)
   Genes: WP_052592382.1

Genes: WP_083450495.1, WP_052592382.1, WP_052592387.1